A KEGG organism pathway
Organism: Serpula lacrymans (Eukaryotes > Fungi > Basidiomycetes > Agaricomycetes)
Genes are placed on KEGG's reference pathway by orthology. The organism may not use every step.
Only part of this genome's gene assignments is listed here.

[Reactions]
O-1-Alk-1-enyl-2-acyl-sn-glycero-3-phosphoethanolamine <=> 1-Alkenyl-2-acylglycerol. O-1-Alk-1-enyl-2-acyl-sn-glycero-3-phosphoethanolamine + CMP <=> 1-Alkenyl-2-acylglycerol + CDP-ethanolamine (R07384, EC 2.7.8.1). Catalysed by ethanolaminephosphotransferase: SERLADRAFT_480210.
O-1-Alk-1-enyl-2-acyl-sn-glycero-3-phosphoethanolamine => 2-Acyl-1-(1-alkenyl)-sn-glycero-3-phosphate. O-1-Alk-1-enyl-2-acyl-sn-glycero-3-phosphoethanolamine + H2O <=> 2-Acyl-1-(1-alkenyl)-sn-glycero-3-phosphate + Ethanolamine (R07385, EC 3.1.4.4). Catalysed by phospholipase D1/2: SERLADRAFT_362129, SERLADRAFT_416597.
2-Acetyl-1-alkyl-sn-glycero-3-phosphocholine => 1-Organyl-2-lyso-sn-glycero-3-phosphocholine. 2-Acetyl-1-alkyl-sn-glycero-3-phosphocholine + H2O <=> 1-Organyl-2-lyso-sn-glycero-3-phosphocholine + Acetate (R04452, EC 3.1.1.47). Catalysed by platelet-activating factor acetylhydrolase: SERLADRAFT_447019; platelet-activating factor acetylhydrolase IB subunit alpha: SERLADRAFT_475934.
1-Organyl-2-lyso-sn-glycero-3-phosphocholine => 2-Acetyl-1-alkyl-sn-glycero-3-phosphocholine. Acetyl-CoA + 1-Organyl-2-lyso-sn-glycero-3-phosphocholine <=> CoA + 2-Acetyl-1-alkyl-sn-glycero-3-phosphocholine (R03437, EC 2.3.1.67). Catalysed by lysophospholipid acyltransferase: SERLADRAFT_460099.
1-Alkyl-2-acylglycerol => 1-Alkyl-2-acylglycerophosphoethanolamine. CDP-ethanolamine + 1-Alkyl-2-acylglycerol <=> CMP + 1-Alkyl-2-acylglycerophosphoethanolamine (R06364, EC 2.7.8.1). Catalysed by ethanolaminephosphotransferase: SERLADRAFT_480210.

This pathway is Ether lipid metabolism - Serpula lacrymans.
KEGG pathway sla00565
Class: Metabolism > Lipid metabolism
